Aminobenzoate degradation in unclassified Oscillibacter (metagenomic species pangenome msp_0766)
Subsystem of Gut microbiome atlas model msp_0766, a genome-scale metabolic model of unclassified Oscillibacter (metagenomic species pangenome msp_0766). It holds 3 reactions.
The model file names no subsystems; reactions are grouped by the subsystem or pathway that their identifiers have in BiGG, VMH, KEGG or MetaCyc, so a group may be only a fragment of its pathway.

1. 4-Nitrophenyl phosphate phosphohydrolase, EC 3.1.3.1, 3.1.3.2, 3.1.3.41
   H2O + 4-Nitrophenyl phosphate -> Phosphate + H+ + PNP  (cytosol)

2. Acylamide aminohydrolase, EC 3.5.1.4
   H2O + Benzamide -> NH3 + Benzoate  (cytosol)

3. Nitrile aminohydrolase, EC 3.5.5.1
   2 H2O + Cyanobenzene <-> NH3 + Benzoate  (cytosol)